A KEGG organism pathway
Organism: Gymnodinialimonas sp. 57CJ19 (Prokaryotes > Bacteria > Alphaproteobacteria > Gymnodinialimonas)
Projected from a reference pathway through KEGG orthologs, so not all of it need apply to this organism.

Genes
secY (AADW23_05710): (GenBank) preprotein translocase subunit SecY [K03076]
secE (AADW23_05455): (GenBank) preprotein translocase subunit SecE [K03073]
secG (AADW23_09530): (GenBank) preprotein translocase subunit SecG [K03075]
secD (AADW23_18730): (GenBank) protein translocase subunit SecD [K03072]
secF (AADW23_18725): (GenBank) protein translocase subunit SecF [K03074]
yajC (AADW23_18735): (GenBank) preprotein translocase subunit YajC [K03210]
yidC (AADW23_05825): (GenBank) membrane protein insertase YidC [K03217]
secA (AADW23_04000): (GenBank) preprotein translocase subunit SecA [K03070; EC 7.4.2.8]
AADW23_07570: DEAD/DEAH box helicase [K03070; EC 7.4.2.8]
secB (AADW23_03590): (GenBank) protein-export chaperone SecB [K03071]
ffh (AADW23_06425): (GenBank) signal recognition particle protein [K03106; EC 3.6.5.4]
ftsY (AADW23_18250): (GenBank) signal recognition particle-docking protein FtsY [K03110]
AADW23_18275: twin-arginine translocase TatA/TatE family subunit [K03116]
tatB (AADW23_18270): (GenBank) Sec-independent protein translocase protein TatB [K03117]
tatC (AADW23_18265): (GenBank) twin-arginine translocase subunit TatC [K03118]
lepB (AADW23_05280): (GenBank) signal peptidase I [K03100; EC 3.4.21.89]
lspA (AADW23_02615): (GenBank) signal peptidase II [K03101; EC 3.4.23.36]

The pathway described above: Protein export - Gymnodinialimonas sp. 57CJ19
KEGG pathway gyj03060
Class: Genetic Information Processing > Folding, sorting and degradation
